Fructose and mannose metabolism in Aeromonas bestiarum
Subsystem of Aeromonas_bestiarum_S23_bc23_testmultiplegenomes (TheMEMOLab/SalmonMicrobialGenomeAtlas_SMGA), a genome-scale metabolic model of Aeromonas bestiarum. It holds 4 reactions and 4 genes.

- D-Fructose 1-phosphate <-> Dihydroxyacetone phosphate + D-Glyceraldehyde in the cytosol. D-Fructose 1-Phosphate D-Glyceraldehyde-3-Phosphate-Lyase (EC 4.1.2.13), encoded by Aeromonas_bestiarum_S23_bc23__testmultiplegenomes.RAST.CDS.2936.
- ATP + D-Fructose -> ADP + D-Fructose 6-phosphate + H+ in the cytosol. Hexokinase (D-Fructose:ATP) (EC 2.7.1.1, 2.7.1.4), encoded by Aeromonas_bestiarum_S23_bc23__testmultiplegenomes.RAST.CDS.553.
- D-Mannitol 1-phosphate + NAD+ <-> D-Fructose 6-phosphate + H+ + NADH in the cytosol. mannitol-1-phosphate 5-dehydrogenase (EC 1.1.1.17), encoded by Aeromonas_bestiarum_S23_bc23__testmultiplegenomes.RAST.CDS.3198.
- D-Mannose 6-phosphate <-> D-Fructose 6-phosphate in the cytosol. Mannose-6-Phosphate Isomerase (EC 5.3.1.8), encoded by Aeromonas_bestiarum_S23_bc23__testmultiplegenomes.RAST.CDS.2198.

Genes: Aeromonas_bestiarum_S23_bc23__testmultiplegenomes.RAST.CDS.2936, Aeromonas_bestiarum_S23_bc23__testmultiplegenomes.RAST.CDS.553, Aeromonas_bestiarum_S23_bc23__testmultiplegenomes.RAST.CDS.3198, Aeromonas_bestiarum_S23_bc23__testmultiplegenomes.RAST.CDS.2198